Glutathione biosynthesis in Paracoccus haematequi

Class: Sulfur metabolism. Proteins placed by automatic annotation (unreviewed entries).

Sub-pathway: glutathione from L-cysteine and L-glutamate
Step 2 of 2: glutathione synthase (EC 6.3.2.3). Genes: gshB (PARHAE_02824, A0A3S4CKH7)
  gamma-L-glutamyl-L-cysteine + glycine + ATP = glutathione + ADP + phosphate + H(+) [RHEA:13557]
